Type II secretion/Type IV pili in Thalassococcus S3

Genome GCF_004216475.1 (Alphaproteobacteria); 2 of 27 orthologous groups present.

- GspD, Type II/type III secretion systems/type IV pilus secretin GspD/PulD/PilQ/YscC/InvG/EscC/HrcC,GspD/ SctC family (COG1450): CFI11_RS19510 (WP_130408955.1, 685 aa), CFI11_RS19570 (WP_130408979.1, 178 aa)
- PilF, Type IV pilus assembly pilotin PilF, contains TPR repeats (COG3063): CFI11_RS23780 (WP_130410214.1, 458 aa)
Not found in this genome: EpsS (COG6003), FimT (COG4970), GspC (COG3031), GspE (COG2804), GspF (COG1459), GspL (COG4972), GspM (COG3166), GspN (COG6001), GspO (COG1989), GspO (COG2165), GspS (COG6002), ComE (COG4796), PulJ (COG4795), PilO (COG3167), FimV (COG3170), PilA (COG4969), PilE (COG4968), PilJ (COG6004), PilT (COG2805), PilV (COG4967), PilW (COG4966), PilX (COG4726), PilY1 (COG3419), PilX2 (COG6006), PilY2 (COG6005)
